Organism: Macaca mulatta

Ligands in cell-cell communication lists:
1. CORT: listed by ConnectomeDB2025; inferred from the human pair; PMID 9125122, 9650799
2. SST: listed by ConnectomeDB2025; inferred from the human pair; PMID 1346068

Receptor: SSTR1